A KEGG organism pathway
Organism: Apodemus sylvaticus (European woodmouse) (Eukaryotes > Animals > Mammals > Rodents)
Projected from a reference pathway through KEGG orthologs, so not all of it need apply to this organism.

[Interactions and regulation (reference wiring, genes placed by orthology)]
* Braf/127682052 [BRAF] activates Map2k1/Map2k2 by phosphorylation.
* Map2k1/Map2k2 activates Mapk1/Mapk3 by phosphorylation.
* Mapk1/Mapk3 induces expression of Ccnd1 and Cdk4.
* Egf group (Egf, Fgf1, Fgf2, Fgf10, Fgf20, Fgf22, Fgf16, Fgf8, Fgf6, Fgf7, Fgf17, Fgf9, Fgf3, Fgf4, Fgf18, Fgf5, Fgf19, Fgf21, Fgf23, Pdgfa, Pdgfb, Pdgfc, Pdgfd, Igf1, Hgf) activates Egfr group (Egfr, Fgfr1, Pdgfra, Igf1r, Pdgfrb, Met).
* Egfr group activates Hras group (Hras, Kras, Nras, 127681645 [NRAS]).
* Hras group activates Braf group (Braf, Raf1, Araf, 127682052 [BRAF]) and Pik3cd group (Pik3cd, Pik3ca, Pik3cb, Pik3r1, Pik3r2, Pik3r3).
* Pik3cd group activates Akt2/Akt1/Akt3 via Phosphatidylinositol-3,4,5-trisphosphate.
* Akt2/Akt1/Akt3 inhibits Bad.
* Braf group activates Map2k1/Map2k2 by phosphorylation.
* Pten has lost its interaction with Phosphatidylinositol-3,4,5-trisphosphate.
* 127680940 [CDKN2A] has lost its interaction with Mdm2.
* Mdm2 inhibits Tp53.
* Tp53 induces expression of Cdkn1a.
* Cdkn1a inhibits the complex of Cdk4/Cdk6 + Ccnd1.
* The complex of Cdk4/Cdk6 + Ccnd1 phosphorylates Rb1.
* Nras/127681645 [NRAS] activates Braf group and Pik3cd group.
* 127680940 [CDKN2A] has lost its interaction with the complex of Cdk4/Cdk6 + Ccnd1.
* Tp53 has lost its interaction with Cdkn1a, Gadd45g/Gadd45b/Gadd45a, Bax, Bak1, Ddb2 and Polk.
* E2f1/E2f2/E2f3 dissociates from Rb1.

[Genes]
* Pik3cd (127681686): phosphatidylinositol-4,5-bisphosphate 3-kinase catalytic subunit alpha/beta/delta [K00922; EC 2.7.1.153]
* Pik3ca (127683433): phosphatidylinositol-4,5-bisphosphate 3-kinase catalytic subunit alpha/beta/delta [K00922; EC 2.7.1.153]
* Pik3cb (127689538): phosphatidylinositol-4,5-bisphosphate 3-kinase catalytic subunit alpha/beta/delta [K00922; EC 2.7.1.153]
* Pten (127676691): phosphatidylinositol-3,4,5-trisphosphate 3-phosphatase and dual-specificity protein phosphatase PTEN [K01110; EC 3.1.3.16, 3.1.3.48, 3.1.3.67]
* Cdk4 (127670852): cyclin-dependent kinase 4 [K02089; EC 2.7.11.22]
* Cdk6 (127678327): cyclin-dependent kinase 6 [K02091; EC 2.7.11.22]
* Bad (127691417): Bcl-2-antagonist of cell death [K02158]
* Bax (127669235): apoptosis regulator BAX [K02159]
* Pik3r1 (127667050): phosphoinositide-3-kinase regulatory subunit alpha/beta/delta [K02649]
* Pik3r2 (127668454): phosphoinositide-3-kinase regulatory subunit alpha/beta/delta [K02649]
* Pik3r3 (127681120): phosphoinositide-3-kinase regulatory subunit alpha/beta/delta [K02649]
* Hras (127694304): (RefSeq) GTPase HRas isoform X1 [K02833]
* Polk (127667048): DNA polymerase kappa [K03511; EC 2.7.7.7]
* Egf (127682699): epidermal growth factor [K04357]
* Fgf10 (127666841): fibroblast growth factor [K04358]
* Fgf20 (127668829): fibroblast growth factor [K04358]
* Fgf22 (127670874): fibroblast growth factor [K04358]
* Fgf16 (127675302): fibroblast growth factor [K04358]
* Fgf8 (127676395): fibroblast growth factor [K04358]
* Fgf6 (127677673): fibroblast growth factor [K04358]
* Fgf7 (127685849): fibroblast growth factor [K04358]
* Fgf17 (127690924): fibroblast growth factor [K04358]
* Fgf9 (127690937): fibroblast growth factor [K04358]
* Fgf3 (127693483): fibroblast growth factor [K04358]
* Fgf4 (127693512): fibroblast growth factor [K04358]
* Fgf18 (127695156): fibroblast growth factor [K04358]
* Fgf5 (127696574): fibroblast growth factor [K04358]
* Pdgfa (127672774): platelet-derived growth factor subunit A [K04359]
* Egfr (127696026): (RefSeq) epidermal growth factor receptor [K04361; EC 2.7.10.1]
* Fgfr1 (127668903): fibroblast growth factor receptor 1 [K04362; EC 2.7.10.1]
* Pdgfra (127696005): platelet-derived growth factor receptor alpha [K04363; EC 2.7.10.1]
* Braf (127678509): B-Raf proto-oncogene serine/threonine-protein kinase [K04365; EC 2.7.11.1]
* 127682052: B-Raf proto-oncogene serine/threonine-protein kinase [K04365; EC 2.7.11.1]
* Raf1 (127679072): RAF proto-oncogene serine/threonine-protein kinase [K04366; EC 2.7.11.1]
* Map2k1 (127688925): mitogen-activated protein kinase kinase 1 [K04368; EC 2.7.12.2]
* Map2k2 (127670680): mitogen-activated protein kinase kinase 2 [K04369; EC 2.7.12.2]
* Mapk1 (127665757): (RefSeq) mitogen-activated protein kinase 1 [K04371; EC 2.7.11.24]
* Mapk3 (127696363): (RefSeq) mitogen-activated protein kinase 3 [K04371; EC 2.7.11.24]
* Gadd45g (127664637): (RefSeq) growth arrest and DNA damage-inducible protein GADD45 gamma [K04402]
* Gadd45b (127670834): (RefSeq) growth arrest and DNA damage-inducible protein GADD45 beta [K04402]
* Gadd45a (127678710): (RefSeq) growth arrest and DNA damage-inducible protein GADD45 alpha [K04402]
* Tp53 (127694234): (RefSeq) cellular tumor antigen p53 isoform X1 [K04451]
* Akt2 (127672764): RAC serine/threonine-protein kinase [K04456; EC 2.7.11.1]
* Akt1 (127686902): RAC serine/threonine-protein kinase [K04456; EC 2.7.11.1]
* Akt3 (127697194): RAC serine/threonine-protein kinase [K04456; EC 2.7.11.1]
* Ccnd1 (127693475): G1/S-specific cyclin-D1 [K04503]
* Igf1r (127667679): insulin-like growth factor 1 receptor [K05087; EC 2.7.10.1]
* Pdgfrb (127663737): platelet-derived growth factor receptor beta [K05089; EC 2.7.10.1]
* Met (127678373): proto-oncogene tyrosine-protein kinase Met [K05099; EC 2.7.10.1]
* Pdgfc (127683235): platelet derived growth factor C/D [K05450]
* Pdgfd (127689462): platelet derived growth factor C/D [K05450]
* Igf1 (127670511): insulin-like growth factor 1 [K05459]
* Hgf (127678287): hepatocyte growth factor [K05460]
* Cdh1 (127671435): (RefSeq) cadherin-1 isoform X1 [K05689]
* Rb1 (127691307): retinoblastoma-associated protein [K06618]
* E2f3 (127664494): transcription factor E2F3 [K06620]
* 127680940: cyclin-dependent kinase inhibitor 2A [K06621]
* Cdkn1a (127669855): cyclin-dependent kinase inhibitor 1A [K06625]
* Mdm2 (127671271): E3 ubiquitin-protein ligase Mdm2 [K06643; EC 2.3.2.27]
* Kras (127679399): (RefSeq) GTPase KRas isoform X1 [K07827]
* 127681645: LOW QUALITY PROTEIN: GTPase NRas-like [K07828]
* Nras (127682882): (RefSeq) GTPase NRas [K07828]
* Araf (127674830): A-Raf proto-oncogene serine/threonine-protein kinase [K08845; EC 2.7.11.1]
* E2f2 (127681484): transcription factor E2F2 [K09389]
* Mitf (127678982): microphthalmia-associated transcription factor [K09455]
* Ddb2 (127685611): DNA damage-binding protein 2 [K10140]
* Bak1 (127669491): Bcl-2 homologous antagonist/killer [K14021]
* Pdgfb (127667700): platelet-derived growth factor subunit B [K17386]
* E2f1 (127686109): transcription factor E2F1 [K17454]
* Fgf1 (127663940): fibroblast growth factor 1 [K18496]
* Fgf2 (127683399): fibroblast growth factor 2 [K18497]
* Fgf23 (127677675): fibroblast growth factor 23 [K22428]
* Fgf21 (127682358): fibroblast growth factor 21 [K22429]
* Fgf19 (127693504): fibroblast growth factor 19 [K22603]

The pathway described above: Melanoma - Apodemus sylvaticus (European woodmouse)
KEGG pathway asyl05218
Class: Human Diseases > Cancer: specific types
